D-tagatose 6-phosphate degradation in Photobacterium galatheae

Class: Carbohydrate metabolism. Proteins placed by automatic annotation (unreviewed entries).

Other members. Genes: kbaY (EA58_10375, A0A066RMY4), EA58_10340 (A0A066RVI8)
